Organism: Cardinalis cardinalis. Proteins placed by automatic annotation (unreviewed entries).

Sub-pathway: S-adenosyl-L-methionine from L-methionine
Step 1 of 1: methionine adenosyltransferase (EC 2.5.1.6). Genes: Mat2a (CARCAR_R00235, A0A7K5M0I2), Mat1a (CARCAR_R05160, A0A7K5MCJ1)
  L-methionine + ATP + H2O = S-adenosyl-L-methionine + phosphate + diphosphate [RHEA:21080]

Not placed at a step:
Other members. Genes: Mat2b (CARCAR_R09341, A0A7K5MVJ0)

Pathway: S-adenosyl-L-methionine biosynthesis (amino-acid biosynthesis) in Cardinalis cardinalis.
